Organism: Manihot esculenta
Source: MapMan bin assignment (MapMan store resource 540)

Xanthophyll cycle (3):
LOC110622852, LOC110625192, LOC110630126

Regulatory protein (3):
- LOC110620797 (uncharacterized LOC110620797)
- LOC110622023 (uncharacterized LOC110622023)
- LOC110610792 (uncharacterized LOC110610792)

Regulatory protein (1):
- LOC110615660 (chloroplast envelope membrane protein)

Regulatory protein (1):
cemA

Regulatory protein (1):
LOC110616773

Regulatory protein (2):
- LOC110630289 (ycf20-like protein)
- LOC110627725 (ycf20-like protein)

MapMan bin: Photosynthesis > photophosphorylation > photosystem II > photosynthetic acclimation > non-photochemical quenching (NPQ) > qE/qZ-type quenching
Identifier: 1.1.1.5.3.1
Parent bin: Photosynthesis > photophosphorylation > photosystem II > photosynthetic acclimation > non-photochemical quenching (NPQ)
Child terms with annotated genes: Photosynthesis > photophosphorylation > photosystem II > photosynthetic acclimation > non-photochemical quenching (NPQ) > qE/qZ-type quenching > xanthophyll cycle (3); Photosynthesis > photophosphorylation > photosystem II > photosynthetic acclimation > non-photochemical quenching (NPQ) > qE/qZ-type quenching > regulatory protein (FLAP1) (3); Photosynthesis > photophosphorylation > photosystem II > photosynthetic acclimation > non-photochemical quenching (NPQ) > qE/qZ-type quenching > regulatory protein (DLDG1) (1); Photosynthesis > photophosphorylation > photosystem II > photosynthetic acclimation > non-photochemical quenching (NPQ) > qE/qZ-type quenching > regulatory protein (YCF10) (1); Photosynthesis > photophosphorylation > photosystem II > photosynthetic acclimation > non-photochemical quenching (NPQ) > qE/qZ-type quenching > regulatory protein (NPQ6) (1); Photosynthesis > photophosphorylation > photosystem II > photosynthetic acclimation > non-photochemical quenching (NPQ) > qE/qZ-type quenching > regulatory protein (NPQ7) (2)
